Organism: Apteryx owenii. Proteins placed by automatic annotation (unreviewed entries).

Other members. Genes: ENSAOWG00000004653.1 (A0A8B9P7V7), ENSAOWG00000012166.1 (A0A8B9PWS9)

Pathway: glycerol degradation via glycerol kinase pathway (polyol metabolism) in Apteryx owenii.
